Organism: Pseudoclavibacter terrae. Proteins placed by automatic annotation (unreviewed entries).

Member: molybdopterin molybdotransferase (EC 2.10.1.1). Genes: F8O03_06455 (A0A7J5B385)
  adenylyl-molybdopterin + molybdate = Mo-molybdopterin + AMP + H(+) [RHEA:35047]
Member: GTP 3',8-cyclase (EC 4.1.99.22). Genes: moaA (F8O03_06435, A0A7J5B262)
  GTP + AH2 + S-adenosyl-L-methionine = (8S)-3',8-cyclo-7,8-dihydroguanosine 5'-triphosphate + 5'-deoxyadenosine + L-methionine + A + H(+) [RHEA:49576]
Member: cyclic pyranopterin monophosphate synthase (EC 4.6.1.17). Genes: moaC (F8O03_06450, A0A7J5B4G9)
  (8S)-3',8-cyclo-7,8-dihydroguanosine 5'-triphosphate = cyclic pyranopterin phosphate + diphosphate [RHEA:49580]
Other members. Genes: F8O03_06425 (A0A7J5B242)

Pathway: molybdopterin biosynthesis (cofactor biosynthesis) in Pseudoclavibacter terrae.
